gene10062-v1.0-hybrid targets
Fragaria vesca, PlantRegMap

Method: promoter scan with the factor's binding motif, no further support

Genes with the motif in their promoter (142):
gene17991-v1.0-hybrid, gene24206-v1.0-hybrid, gene19601-v1.0-hybrid, gene09282-v1.0-hybrid, gene34238-v1.0-hybrid, gene22566-v1.0-hybrid, gene14014-v1.0-hybrid, gene27274-v1.0-hybrid, gene27521-v1.0-hybrid, gene25975-v1.0-hybrid, gene05004-v1.0-hybrid, gene01509-v1.0-hybrid, gene06500-v1.0-hybrid, gene02218-v1.0-hybrid, gene09023-v1.0-hybrid, gene34757-v1.0-hybrid, gene20803-v1.0-hybrid, gene08342-v1.0-hybrid, gene27313-v1.0-hybrid, gene22528-v1.0-hybrid, gene09648-v1.0-hybrid, gene31473-v1.0-hybrid, gene22229-v1.0-hybrid, gene27824-v1.0-hybrid, gene26125-v1.0-hybrid,
gene27823-v1.0-hybrid, gene08517-v1.0-hybrid, gene22490-v1.0-hybrid, gene01723-v1.0-hybrid, gene16510-v1.0-hybrid, gene01986-v1.0-hybrid, gene26734-v1.0-hybrid, gene03896-v1.0-hybrid, gene22541-v1.0-hybrid, gene02363-v1.0-hybrid, gene34253-v1.0-hybrid, gene12788-v1.0-hybrid, gene03494-v1.0-hybrid, gene05184-v1.0-hybrid, gene06468-v1.0-hybrid, gene23001-v1.0-hybrid, gene17671-v1.0-hybrid, gene24070-v1.0-hybrid, gene10907-v1.0-hybrid, gene26016-v1.0-hybrid, gene11702-v1.0-hybrid, gene09848-v1.0-hybrid, gene17069-v1.0-hybrid, gene29696-v1.0-hybrid, gene09397-v1.0-hybrid,
gene28842-v1.0-hybrid, gene32372-v1.0-hybrid, gene20404-v1.0-hybrid, gene11628-v1.0-hybrid, gene11324-v1.0-hybrid, gene10081-v1.0-hybrid, gene23154-v1.0-hybrid, gene15834-v1.0-hybrid, gene18786-v1.0-hybrid, gene23367-v1.0-hybrid, gene01694-v1.0-hybrid, gene11610-v1.0-hybrid, gene22067-v1.0-hybrid, gene05032-v1.0-hybrid, gene08343-v1.0-hybrid, gene08090-v1.0-hybrid, gene17729-v1.0-hybrid, gene03061-v1.0-hybrid, gene31804-v1.0-hybrid, gene16215-v1.0-hybrid, gene04967-v1.0-hybrid, gene16163-v1.0-hybrid, gene32549-v1.0-hybrid, gene31882-v1.0-hybrid, gene31794-v1.0-hybrid,
gene26941-v1.0-hybrid, gene02129-v1.0-hybrid, gene26550-v1.0-hybrid, gene28059-v1.0-hybrid, gene02118-v1.0-hybrid, gene34010-v1.0-hybrid, gene03495-v1.0-hybrid, gene27608-v1.0-hybrid, gene11042-v1.0-hybrid, gene09330-v1.0-hybrid, gene31803-v1.0-hybrid, gene28703-v1.0-hybrid, gene22228-v1.0-hybrid, gene18231-v1.0-hybrid, gene19721-v1.0-hybrid, gene11614-v1.0-hybrid, gene17487-v1.0-hybrid, gene20339-v1.0-hybrid, gene25475-v1.0-hybrid, gene00300-v1.0-hybrid, gene12125-v1.0-hybrid, gene15292-v1.0-hybrid, gene09022-v1.0-hybrid, gene00376-v1.0-hybrid, gene19882-v1.0-hybrid,
gene23888-v1.0-hybrid, gene11306-v1.0-hybrid, gene16406-v1.0-hybrid, gene34024-v1.0-hybrid, gene27607-v1.0-hybrid, gene03062-v1.0-hybrid, gene31914-v1.0-hybrid, gene08226-v1.0-hybrid, gene28176-v1.0-hybrid, gene26151-v1.0-hybrid, gene27624-v1.0-hybrid, gene19878-v1.0-hybrid, gene02622-v1.0-hybrid, gene08358-v1.0-hybrid, gene04877-v1.0-hybrid, gene08806-v1.0-hybrid, gene03765-v1.0-hybrid, gene24219-v1.0-hybrid, gene22491-v1.0-hybrid, gene29613-v1.0-hybrid, gene13793-v1.0-hybrid, gene21912-v1.0-hybrid, gene26560-v1.0-hybrid, gene01933-v1.0-hybrid, gene09356-v1.0-hybrid,
gene18320-v1.0-hybrid, gene10901-v1.0-hybrid, gene24227-v1.0-hybrid, gene19142-v1.0-hybrid, gene24866-v1.0-hybrid, gene01934-v1.0-hybrid, gene28870-v1.0-hybrid, gene30167-v1.0-hybrid, gene19962-v1.0-hybrid, gene12400-v1.0-hybrid, gene15490-v1.0-hybrid, gene20216-v1.0-hybrid, gene12787-v1.0-hybrid, gene27291-v1.0-hybrid, gene10501-v1.0-hybrid, gene14429-v1.0-hybrid, gene21443-v1.0-hybrid
